A KEGG organism pathway
Organism: Apteryx mantelli mantelli (North Island brown kiwi) (Eukaryotes > Animals > Birds > Palaeognathae)
Derived from the reference map by orthology, which does not show that the pathway is active here.

Reactions:
- (Glc)3 (GlcNAc)2 (Man)9 (PP-Dol)1 + Protein asparagine => Dolichyl diphosphate + (Glc)3 (GlcNAc)2 (Man)9 (Asn)1. Protein asparagine + G00008 <=> Dolichyl diphosphate + G00009 (R05976, EC 2.4.99.18). Catalysed by dolichyl-diphosphooligosaccharide---protein glycosyltransferase: STT3B (106491217), STT3A (106498504); dolichyl-diphosphooligosaccharide---protein glycosyltransferase subunit 1 (ribophorin I): RPN1 (106500274); dolichyl-diphosphooligosaccharide---protein glycosyltransferase subunit 2 (ribophorin II): RPN2 (106488112); dolichyl-diphosphooligosaccharide---protein glycosyltransferase subunit DAD1/OST2: DAD1 (106488048); dolichyl-diphosphooligosaccharide---protein glycosyltransferase subunit DDOST/WBP1: DDOST (106487501); dolichyl-diphosphooligosaccharide---protein glycosyltransferase subunit MAGT1/TUSC3: MAGT1 (106489319), TUSC3 (106490206); oligosaccharyltransferase complex subunit OSTC: OSTC (106491835); transmembrane protein 258: TMEM258 (106484372).
- (GlcNAc)2 (Man)9 (Asn)1 => (GlcNAc)2 (Man)8 (Asn)1. H2O + G00011 <=> D-Mannose + G10694 (R06722, EC 3.2.1.209). Catalysed by endoplasmic reticulum Man9GlcNAc2 1,2-alpha-mannosidase: MAN1B1 (106494264).
- (GlcNAc)2 (Man)8 (Asn)1 => (GlcNAc)2 (Man)5 (Asn)1. G10694 + 3 H2O <=> G00012 + 3 D-Mannose (R12479, EC 3.2.1.113). Catalysed by mannosyl-oligosaccharide alpha-1,2-mannosidase: MAN1C1 (106485019), MAN1A1 (106498000), MAN1A2 (106497207).
- (GlcNAc)3 (Man)5 (Asn)1 => (GlcNAc)3 (Man)3 (Asn)1. G00013 + 2 H2O <=> G00014 + 2 alpha-D-Mannose (R05984, EC 3.2.1.114). Catalysed by alpha-mannosidase II: MAN2A2 (106491449).
- (GlcNAc)3 (Man)3 (Asn)1 => (GlcNAc)4 (Man)3 (Asn)1. UDP-N-acetyl-D-glucosamine + G00014 <=> UDP + G00015 (R05985, EC 2.4.1.143). Catalysed by alpha-1,6-mannosyl-glycoprotein beta-1,2-N-acetylglucosaminyltransferase: MGAT2 (106487024).
- (GlcNAc)4 (Man)3 (Asn)1 => Core fucose. GDP-L-fucose + G00015 <=> GDP + Core fucose (R05988, EC 2.4.1.68). Catalysed by glycoprotein 6-alpha-L-fucosyltransferase: FUT8 (106498302).
- Core fucose => (Gal)2 (GlcNAc)4 (LFuc)1 (Man)3 (Asn)1. 2 UDP-D-galactose + Core fucose <=> 2 UDP + G00017 (R05989, EC 2.4.1.38). Catalysed by beta-1,4-galactosyltransferase 1: B4GALT1 (106486901); beta-1,4-galactosyltransferase 2: B4GALT2 (106484931); beta-1,4-galactosyltransferase 3: B4GALT3 (106500494), 106490693.
- (GlcNAc)3 (Man)3 (Asn)1 => (GlcNAc)3 (LFuc)1 (Man)3 (Asn)1. GDP-L-fucose + G00014 <=> GDP + G10770 (R09319, EC 2.4.1.68). Catalysed by glycoprotein 6-alpha-L-fucosyltransferase: FUT8.
- (Gal)1 (GlcNAc)3 (LFuc)1 (Man)3 (Asn)1 => (Gal)1 (GlcNAc)2 (LFuc)1 (Man)3 (Asn)1. G13057 + H2O <=> N-Acetyl-D-glucosamine + G13058 (R09323, EC 3.2.1.52). Catalysed by hexosaminidase: HEXDC (106499380).
- UDP-N-acetyl-D-glucosamine + N-Acetyl-D-glucosaminyldiphosphodolichol <=> UDP + N,N'-Chitobiosyldiphosphodolichol (R05970, EC 2.4.1.141). Catalysed by beta-1,4-N-acetylglucosaminyltransferase: ALG13 (106494783).
- GDP-D-mannose + N,N'-Chitobiosyldiphosphodolichol <=> GDP + G00003 (R05972, EC 2.4.1.142). Catalysed by beta-1,4-mannosyltransferase: ALG1 (106500002).
- GDP-D-mannose + G00003 <=> GDP + G00004 (R05973, EC 2.4.1.132). Catalysed by alpha-1,3/alpha-1,6-mannosyltransferase: ALG2 (106496984).
- UDP-N-acetyl-D-glucosamine + G00015 <=> UDP + G00020 (R05987, EC 2.4.1.145). Catalysed by alpha-1,3-mannosylglycoprotein beta-1,4-N-acetylglucosaminyltransferase A/B: MGAT4B (106493437), MGAT4A (106493958), MGAT4D (106491859).
- G00005 + GDP-D-mannose <=> G10526 + GDP (R06127, EC 2.4.1.131). Catalysed by alpha-1,2-mannosyltransferase: ALG11 (106489229).
- G10526 + GDP-D-mannose <=> G00006 + GDP (R06128, EC 2.4.1.131). Catalysed by alpha-1,2-mannosyltransferase: ALG11.
- GDP-D-mannose + G00004 <=> GDP + G00005 (R06238, EC 2.4.1.257). Catalysed by alpha-1,3/alpha-1,6-mannosyltransferase: ALG2.
- Dolichyl phosphate D-mannose + G00006 <=> Dolichyl phosphate + G10595 (R06258, EC 2.4.1.258). Catalysed by alpha-1,3-mannosyltransferase: ALG3 (106500262).
- Dolichyl phosphate D-mannose + G10596 <=> Dolichyl phosphate + G10597 (R06260, EC 2.4.1.260). Catalysed by alpha-1,6-mannosyltransferase: ALG12 (106495380).
- Dolichyl phosphate D-mannose + G10597 <=> Dolichyl phosphate + G00007 (R06261, EC 2.4.1.261). Catalysed by alpha-1,2-mannosyltransferase: ALG9 (106495786).

Interactions and regulation (reference wiring, genes placed by orthology):
- Key: -> activation, -| inhibition, => induced expression, =| repressed expression, --- binding, -+- dissociation, ..> indirect effect, -/- lost interaction, ... state change.
- MAN1B1 is linked to MAN1C1/MAN1A1/MAN1A2 (relation type not given)
- MAN2A2 is linked to MGAT2 (relation type not given)

Other genes on the map:
- HEXA (106486111): hexosaminidase subunit alpha [K12373; EC 3.2.1.52]
- 106496006: beta-hexosaminidase subunit beta-like [K12373; EC 3.2.1.52]
- MGAT4C (106488510): MGAT4 family member C [K13748; EC 2.4.1.201, 2.4.1.145]
- 106485644: alpha-1,3-mannosyl-glycoprotein 4-beta-N-acetylglucosaminyltransferase C-like [K13748; EC 2.4.1.201, 2.4.1.145]
- ST3GAL3 (106484925): ST3 beta-galactoside alpha-2,3-sialyltransferase 3 [K00781; EC 2.4.3.6]
- B4GALNT3 (106488281): beta-1,4-N-acetyl-galactosaminyltransferase 3 [K09656; EC 2.4.1.244]
- B4GALNT4 (106489126): beta-1,4-N-acetyl-galactosaminyltransferase 4 [K09657; EC 2.4.1.244]
- CHST8 (106483345): carbohydrate sulfotransferase 8 [K09672; EC 2.8.2.-]
- CHST9 (106482892): carbohydrate sulfotransferase 9 [K09673; EC 2.8.2.-]
- 106482731: carbohydrate sulfotransferase 9-like [K09673; EC 2.8.2.-]
- 106498187: carbohydrate sulfotransferase 8-like [K09673; EC 2.8.2.-]

The pathway described above: Various types of N-glycan biosynthesis - Apteryx mantelli mantelli (North Island brown kiwi)
KEGG pathway aam00513
Class: Metabolism > Glycan biosynthesis and metabolism

Modules complete in this genome:
- N-glycosylation by oligosaccharyltransferase (M00072)
